One subsystem of EMBL GEMs Roseivivax isoporae LMG 25204, a genome-scale metabolic model of Roseivivax isoporae LMG 25204: 3 reactions.
The model file names no subsystems; reactions are grouped by the subsystem or pathway that their identifiers have in BiGG, VMH, KEGG or MetaCyc, so a group may be only a fragment of its pathway.

1. Fatty acid oxidation (octadecanoate)
   ATP + 9 CoA + 8 FAD + 8 H2O + 8 NAD+ + Octadecanoate (n-C18:0) → 9 Acetyl-CoA + AMP + 8 FADH2 + 8 H+ + 8 NADH + Diphosphate  (cytosol)

2. FAS200
   3 H+ + Malonyl-CoA + 2 NADPH + Octadecanoate (n-C18:0) → CO2 + CoA + H2O + 2 NADP+ + Arachidic acid  (cytosol)

3. PLIPA1E160, EC 3.1.1.32
   H2O + Phosphatidylethanolamine (dihexadecanoyl, n-C16:0) → 2-Acyl-sn-glycero-3-phosphoethanolamine (n-C16:0) + H+ + Hexadecanoate (n-C16:0)  (cytosol)

Subsystem: Fatty Acid Metabolism